Organism: Rattus norvegicus (translated from human by orthology)

Regulation collected from pathway and interaction resources:
- A0A0G2JSI8 regulates transcription of [this gene product] [HTRIdb; PMID 20610535]

Target: C19h4orf51
Identifier: Q4V7B2
Protein name: Uncharacterized protein C4orf51 homolog